Fatty acid biosynthesis in Chlorobium phaeobacteroides DSM 266

Class: Lipid metabolism. Proteins placed by automatic annotation (unreviewed entries).

Member: 3-oxoacyl-[acyl-carrier-protein] reductase (EC 1.1.1.100). Genes: Cpha266_2492 (A1BJA3)
  a (3R)-hydroxyacyl-[ACP] + NADP(+) = a 3-oxoacyl-[ACP] + NADPH + H(+) [RHEA:17397]
Member: beta-ketoacyl-[acyl-carrier-protein] synthase I (EC 2.3.1.41); beta-ketoacyl-[acyl-carrier-protein] synthase II (EC 2.3.1.179). Genes: Cpha266_2494 (A1BJA5)
  a fatty acyl-[ACP] + malonyl-[ACP] + H(+) = a 3-oxoacyl-[ACP] + holo-[ACP] + CO2 [RHEA:22836]
  (9Z)-hexadecenoyl-[ACP] + malonyl-[ACP] + H(+) = 3-oxo-(11Z)-octadecenoyl-[ACP] + holo-[ACP] + CO2 [RHEA:55040]
Other members. Genes: Cpha266_0236 (A1BD26)
